Steroid biosynthesis - Montipora capricornis (leaf plate montipora)
KEGG pathway mcaz00100
Organism: Montipora capricornis (leaf plate montipora) (Eukaryotes > Animals > other Eumetazoa > Cnidarians)
Projected from a reference pathway through KEGG orthologs, so not all of it need apply to this organism.
Only part of this genome's gene assignments is listed here.
Class: Metabolism > Lipid metabolism

[Reactions]
4alpha-Methyl-5alpha-ergosta-8,14,24(28)-trien-3beta-ol => 4alpha-Methylfecosterol. 4alpha-Methyl-5alpha-ergosta-8,14,24(28)-trien-3beta-ol + NADPH + H+ <=> 4alpha-Methylfecosterol + NADP+ (R07483, EC 1.3.1.70). Catalysed by Delta14-sterol reductase: 138026722.
4,4-Dimethyl-5alpha-cholesta-8,14,24-trien-3beta-ol => 14-Demethyllanosterol. 14-Demethyllanosterol + NADP+ <=> 4,4-Dimethyl-5alpha-cholesta-8,14,24-trien-3beta-ol + NADPH + H+ (R05639, EC 1.3.1.70). Catalysed by Delta14-sterol reductase: 138026722; Delta14-sterol reductase (lamin-B receptor): 138025974.
Cholesterol <=> Cholesterol ester. Acyl-CoA + Cholesterol <=> CoA + Cholesterol ester (R01461, EC 2.3.1.26). Catalysed by sterol O-acyltransferase: 138045390.
Cholesterol ester => Cholesterol. Cholesterol ester + H2O <=> Cholesterol + Fatty acid (R01462, EC 3.1.1.13). Catalysed by lysosomal acid lipase/cholesteryl ester hydrolase: 138045878.
